Path2Models BMID000000141055: Cutin, suberine and wax biosynthesis
Organism: Glycine max
11 reactions and 25 genes.
The model assigns no subsystems; reactions are grouped by the KEGG pathway of their KEGG reaction, so a group may be only a fragment of its pathway. Arrows are two-way because the pipeline did not curate directions.

reaction | equation | compartment | EC | gene rule | PMID
R09448 | 16-hydroxypalmitate <=> 16-oxo-palmitate | intracellular | 1.1.-.- | LOC100779461 or LOC100784433 or LOC100818122 | -
R09455 | 18-hydroxyoleate <=> 18-oxo-oleate | intracellular | 1.1.-.- | LOC100779461 or LOC100784433 or LOC100818122 | -
R09456 | 22-oxo-docosanoate <=> 22-hydroxydocosanoate | intracellular | 1.1.-.- | LOC100779461 or LOC100784433 or LOC100818122 | -
docosanoate,NADPH:oxygen oxidoreductase (22-hydroxylating) | H2O + 2 NADP(+) + 22-hydroxydocosanoate <=> dioxygen + 2 NADPH + behenate | intracellular | 1.14.-.-, 1.14.13.- | LOC100809503 or LOC100779986 or LOC100788343 or LOC100792429 or LOC100792719 | -
oleate,NADPH:oxygen oxidoreductase (18-hydroxylating) | H2O + 2 NADP(+) + 18-hydroxyoleate <=> oleate + dioxygen + 2 NADPH | intracellular | 1.14.-.-, 1.14.13.- | LOC100788343 or LOC100779986 or LOC100792429 or LOC100792719 or LOC100809503 | -
cis-9,10-epoxystearate,NADPH:oxygen oxidoreductase (18-hydroxylating) | H2O + NADP(+) + 9,10-epoxy-18-hydroxystearate <=> H(+) + dioxygen + 9,10-epoxystearate + NADPH | intracellular | 1.14.-.-, 1.14.13.- | LOC100795308 or LOC100818199 | -
9,10-dihydroxystearate,NADPH:oxygen oxidoreductase (18-hydroxylating) | H2O + NADP(+) + 9,10,18-trihydroxystearate <=> H(+) + (9R,10S)-dihydroxystearate + dioxygen + NADPH | intracellular | 1.14.-.-, 1.14.13.- | LOC100795308 or LOC100818199 | -
Hexadecanoic acid:fatty acid omega-hydroxylase | H2O + 16-hydroxypalmitate + NADP(+) <=> H(+) + palmitate + dioxygen + NADPH | intracellular | 1.14.-.-, 1.14.13.- | LOC100779986 or LOC100792429 or LOC100792719 or LOC100788343 or LOC100809503 | -
feruloyl-CoA:16-hydroxypalmitate feruloyltransferase | 16-hydroxypalmitate + feruloyl-CoA <=> CoA + 16-feruloyloxypalmitate | intracellular | 2.3.1.188 | LOC100792433 or LOC100794490 or LOC100804504 | -
long-chain-primary-alcohol:NADP+ oxidoreductase (CoA-acylating) | 2 H(+) + acyl-CoA + 2 NADPH <=> CoA + 2 NADP(+) + a primary alcohol | intracellular | 1.2.1.- | LOC100776505 or LOC100787403 or LOC100788680 or LOC100789566 or LOC100793197 or LOC100798338 or LOC100801815 or LOC100805776 | -
aldehyde decarbonylase | carbon monoxide(1+) + A <=> Long-chain aldehyde | intracellular | 4.1.99.5 | LOC100790115 or LOC100805835 or LOC100818557 or 100819093 | -